Organism: Physcomitrium patens
Source: MapMan bin assignment (MapMan store resource 542)

Genes assigned to this bin (1):
- pp3c4_24330v3.1

MapMan bin: Lipid metabolism > fatty acid metabolism > fatty acid degradation > alternative beta-oxidation > monofunctional enoyl-CoA hydratase
Identifier: 5.1.9.3.1
Parent bin: Lipid metabolism > fatty acid metabolism > fatty acid degradation > alternative beta-oxidation
